Valine Biosynthesis (SMP0393925, PW403974)

Organism: Bacteroides graminisolvens DSM 19988 = JCM 15093
Category: Metabolite Pathway / Metabolic
Propagated by homology from SMP0000832

Description:
The pathway of valine biosynthesis starts with pyruvic acid interacting with a hydrogen ion through a acetolactate synthase / acetohydroxybutanoate synthase or a acetohydroxybutanoate synthase / acetolactate synthase resulting in the release of carbon dioxide and (S)-2-acetolactate. The latter compound then interacts with a hydrogen ion through an NADPH driven acetohydroxy acid isomeroreductase resulting in the release of a NADP and an (R) 2,3-dihydroxy-3-methylvalerate. The latter compound is then dehydrated by a dihydroxy acid dehydratase resulting in the release of water and isovaleric acid. Isovaleric acid interacts with an L-glutamic acid through a Valine Transaminase resulting in a oxoglutaric acid and an L-valine. L-valine is then transported into the periplasmic space through a L-valine efflux transporter.

Reactions among these elements:
1. 2 Pyruvic acid => (S)-2-Acetolactate + Carbon dioxide; enzyme: acetolactate synthase

Compounds and other labels in the diagram:
(R)-2,3-Dihydroxy-isovalerate; (S)-2-Acetolactate; Isovaleric acid; L-Glutamic acid; L-Valine; NADP; NADPH; Oxoglutaric acid; Pyruvic acid